Protein modification > glycosylation > N-linked glycosylation > dolichol-phosphate-linked oligosaccharide precursor assembly
Anthoceros agrestis, MapMan bin assignment (PLAZA 5.0)

Identifier: 18.1.1.4
Parent bin: Protein modification > glycosylation > N-linked glycosylation
Child terms with annotated genes: Protein modification > glycosylation > N-linked glycosylation > dolichol-phosphate-linked oligosaccharide precursor assembly > UDP-N-acetylglucosamine-phosphate transferase (ALG7) (3); Protein modification > glycosylation > N-linked glycosylation > dolichol-phosphate-linked oligosaccharide precursor assembly > alpha-1,2 glucosyltransferase (ALG10) (1); Protein modification > glycosylation > N-linked glycosylation > dolichol-phosphate-linked oligosaccharide precursor assembly > flippase (RFT1) (2); Protein modification > glycosylation > N-linked glycosylation > dolichol-phosphate-linked oligosaccharide precursor assembly > ALG13-ALG14 UDP-N-acetylglucosamine transferase heterodimer (3); Protein modification > glycosylation > N-linked glycosylation > dolichol-phosphate-linked oligosaccharide precursor assembly > beta-1,4-mannosyl-transferase (ALG1) (1); Protein modification > glycosylation > N-linked glycosylation > dolichol-phosphate-linked oligosaccharide precursor assembly > alpha-1,3/1,6-mannosyltransferase (ALG2) (1); Protein modification > glycosylation > N-linked glycosylation > dolichol-phosphate-linked oligosaccharide precursor assembly > alpha-1,2-mannosyltransferase (ALG11) (1); Protein modification > glycosylation > N-linked glycosylation > dolichol-phosphate-linked oligosaccharide precursor assembly > alpha-1,6 mannosyltransferase (ALG12) (1); Protein modification > glycosylation > N-linked glycosylation > dolichol-phosphate-linked oligosaccharide precursor assembly > alpha-1,3-mannosyltransferase (ALG3) (1); Protein modification > glycosylation > N-linked glycosylation > dolichol-phosphate-linked oligosaccharide precursor assembly > alpha-1,2-mannosyltransferase (ALG9) (1); Protein modification > glycosylation > N-linked glycosylation > dolichol-phosphate-linked oligosaccharide precursor assembly > alpha-1,3-glucosyltransferase (ALG6) (1)

Protein modification > glycosylation > N-linked glycosylation > dolichol-phosphate-linked oligosaccharide precursor assembly > UDP-N-acetylglucosamine-phosphate transferase (ALG7) (3):
- AagrBONN_evm.TU.Sc2ySwM_117.4057
- AagrBONN_evm.TU.Sc2ySwM_344.2027
- AagrBONN_evm.TU.Sc2ySwM_368.1663

Protein modification > glycosylation > N-linked glycosylation > dolichol-phosphate-linked oligosaccharide precursor assembly > alpha-1,2 glucosyltransferase (ALG10) (1):
- AagrBONN_evm.TU.Sc2ySwM_117.1914

Protein modification > glycosylation > N-linked glycosylation > dolichol-phosphate-linked oligosaccharide precursor assembly > flippase (RFT1) (2):
- AagrBONN_evm.TU.Sc2ySwM_362.1160
- AagrBONN_evm.TU.Sc2ySwM_362.1167

Protein modification > glycosylation > N-linked glycosylation > dolichol-phosphate-linked oligosaccharide precursor assembly > ALG13-ALG14 UDP-N-acetylglucosamine transferase heterodimer (3):
- AagrBONN_evm.TU.Sc2ySwM_344.4143
- AagrBONN_evm.TU.Sc2ySwM_117.3666
- AagrBONN_evm.TU.Sc2ySwM_344.5328

Protein modification > glycosylation > N-linked glycosylation > dolichol-phosphate-linked oligosaccharide precursor assembly > beta-1,4-mannosyl-transferase (ALG1) (1):
AagrBONN_evm.TU.Sc2ySwM_362.1435

Protein modification > glycosylation > N-linked glycosylation > dolichol-phosphate-linked oligosaccharide precursor assembly > alpha-1,3/1,6-mannosyltransferase (ALG2) (1):
- AagrBONN_evm.TU.Sc2ySwM_117.897

Protein modification > glycosylation > N-linked glycosylation > dolichol-phosphate-linked oligosaccharide precursor assembly > alpha-1,2-mannosyltransferase (ALG11) (1):
- AagrBONN_evm.TU.Sc2ySwM_228.3247

Protein modification > glycosylation > N-linked glycosylation > dolichol-phosphate-linked oligosaccharide precursor assembly > alpha-1,6 mannosyltransferase (ALG12) (1):
AagrBONN_evm.TU.Sc2ySwM_344.5349

Protein modification > glycosylation > N-linked glycosylation > dolichol-phosphate-linked oligosaccharide precursor assembly > alpha-1,3-mannosyltransferase (ALG3) (1):
- AagrBONN_evm.TU.Sc2ySwM_368.922

Protein modification > glycosylation > N-linked glycosylation > dolichol-phosphate-linked oligosaccharide precursor assembly > alpha-1,2-mannosyltransferase (ALG9) (1):
AagrBONN_evm.TU.Sc2ySwM_228.833

Protein modification > glycosylation > N-linked glycosylation > dolichol-phosphate-linked oligosaccharide precursor assembly > alpha-1,3-glucosyltransferase (ALG6) (1):
- AagrBONN_evm.TU.Sc2ySwM_117.1419
